# Aminoacyl-tRNA biosynthesis - Pectobacterium brasiliense
KEGG pathway pbra00970
Organism: Pectobacterium brasiliense (Prokaryotes > Bacteria > Enterobacteria > Pectobacterium)
Projected from a reference pathway through KEGG orthologs, so not all of it need apply to this organism.
Class: Genetic Information Processing > Translation

Reactions
* L-Tyrosine => L-Tyrosyl-tRNA(Tyr). ATP + L-Tyrosine + tRNA(Tyr) <=> AMP + Diphosphate + L-Tyrosyl-tRNA(Tyr) (R02918, EC 6.1.1.1). Catalysed by tyrosyl-tRNA synthetase: B5S52_09890.
* L-Alanine => L-Alanyl-tRNA. ATP + L-Alanine + tRNA(Ala) <=> AMP + Diphosphate + L-Alanyl-tRNA (R03038, EC 6.1.1.7). Catalysed by alanyl-tRNA synthetase: B5S52_05685.
* L-Arginine => L-Arginyl-tRNA(Arg). ATP + L-Arginine + tRNA(Arg) <=> AMP + Diphosphate + L-Arginyl-tRNA(Arg) (R03646, EC 6.1.1.19). Catalysed by arginyl-tRNA synthetase: B5S52_12635.
* L-Asparagine => L-Asparaginyl-tRNA(Asn). ATP + L-Asparagine + tRNA(Asn) <=> AMP + Diphosphate + L-Asparaginyl-tRNA(Asn) (R03648, EC 6.1.1.22). Catalysed by asparaginyl-tRNA synthetase: B5S52_12765.
* L-Cysteine => L-Cysteinyl-tRNA(Cys). ATP + L-Cysteine + tRNA(Cys) <=> AMP + Diphosphate + L-Cysteinyl-tRNA(Cys) (R03650, EC 6.1.1.16). Catalysed by cysteinyl-tRNA synthetase: B5S52_06970.
* L-Glutamine => Glutaminyl-tRNA. ATP + L-Glutamine + tRNA(Gln) <=> AMP + Diphosphate + Glutaminyl-tRNA (R03652, EC 6.1.1.18). Catalysed by glutaminyl-tRNA synthetase: B5S52_15510.
* Glycine => Glycyl-tRNA(Gly). ATP + Glycine + tRNA(Gly) <=> AMP + Diphosphate + Glycyl-tRNA(Gly) (R03654, EC 6.1.1.14). Catalysed by glycyl-tRNA synthetase alpha chain: B5S52_21545; glycyl-tRNA synthetase beta chain: B5S52_21540.
* L-Histidine => L-Histidyl-tRNA(His). ATP + L-Histidine + tRNA(His) <=> AMP + Diphosphate + L-Histidyl-tRNA(His) (R03655, EC 6.1.1.21). Catalysed by histidyl-tRNA synthetase: B5S52_06555.
* L-Isoleucine => L-Isoleucyl-tRNA(Ile). ATP + L-Isoleucine + tRNA(Ile) <=> AMP + Diphosphate + L-Isoleucyl-tRNA(Ile) (R03656, EC 6.1.1.5). Catalysed by isoleucyl-tRNA synthetase: B5S52_03210.
* L-Leucine => L-Leucyl-tRNA. ATP + L-Leucine + tRNA(Leu) <=> AMP + Diphosphate + L-Leucyl-tRNA (R03657, EC 6.1.1.4). Catalysed by leucyl-tRNA synthetase: B5S52_15665.
* L-Lysine => L-Lysyl-tRNA. ATP + L-Lysine + tRNA(Lys) <=> AMP + Diphosphate + L-Lysyl-tRNA (R03658, EC 6.1.1.6). Catalysed by lysyl-tRNA synthetase, class II: B5S52_18315.
* L-Methionine => L-Methionyl-tRNA. ATP + L-Methionine + tRNA(Met) <=> AMP + Diphosphate + L-Methionyl-tRNA (R03659, EC 6.1.1.10). Catalysed by methionyl-tRNA synthetase: metG (B5S52_15070).
* L-Methionyl-tRNA + 10-Formyltetrahydrofolate <=> Tetrahydrofolate + N-Formylmethionyl-tRNA (R03940, EC 2.1.2.9). Catalysed by methionyl-tRNA formyltransferase: B5S52_02540, B5S52_15005.
* L-Phenylalanine => L-Phenylalanyl-tRNA(Phe). ATP + L-Phenylalanine + tRNA(Phe) <=> AMP + Diphosphate + L-Phenylalanyl-tRNA(Phe) (R03660, EC 6.1.1.20). Catalysed by phenylalanyl-tRNA synthetase alpha chain: B5S52_12215; phenylalanyl-tRNA synthetase beta chain: B5S52_12210.
* L-Proline => L-Prolyl-tRNA(Pro). ATP + L-Proline + tRNA(Pro) <=> AMP + Diphosphate + L-Prolyl-tRNA(Pro) (R03661, EC 6.1.1.15). Catalysed by prolyl-tRNA synthetase: B5S52_04945.
* L-Serine => L-Seryl-tRNA(Ser). ATP + L-Serine + tRNA(Ser) <=> AMP + Diphosphate + L-Seryl-tRNA(Ser) (R03662, EC 6.1.1.11). Catalysed by seryl-tRNA synthetase: B5S52_13080.
* L-Threonine => L-Threonyl-tRNA(Thr). ATP + L-Threonine + tRNA(Thr) <=> AMP + Diphosphate + L-Threonyl-tRNA(Thr) (R03663, EC 6.1.1.3). Catalysed by threonyl-tRNA synthetase: B5S52_12235.
* L-Tryptophan => L-Tryptophanyl-tRNA(Trp). ATP + L-Tryptophan + tRNA(Trp) <=> AMP + Diphosphate + L-Tryptophanyl-tRNA(Trp) (R03664, EC 6.1.1.2). Catalysed by tryptophanyl-tRNA synthetase: B5S52_01815.
* L-Valine => L-Valyl-tRNA(Val). ATP + L-Valine + tRNA(Val) <=> AMP + Diphosphate + L-Valyl-tRNA(Val) (R03665, EC 6.1.1.9). Catalysed by valyl-tRNA synthetase: B5S52_19855.
* L-Aspartate => L-Aspartyl-tRNA(Asp). tRNA(Asp) + L-Aspartate + ATP <=> L-Aspartyl-tRNA(Asp) + Diphosphate + AMP (R05577, EC 6.1.1.12). Catalysed by aspartyl-tRNA synthetase: B5S52_12590.
* L-Glutamate => L-Glutamyl-tRNA(Glu). tRNA(Glu) + L-Glutamate + ATP <=> L-Glutamyl-tRNA(Glu) + Diphosphate + AMP (R05578, EC 6.1.1.17). Catalysed by glutamyl-tRNA synthetase: B5S52_06180.
* L-Serine => L-Seryl-tRNA(Sec). ATP + L-Serine + tRNA(Sec) <=> AMP + Diphosphate + L-Seryl-tRNA(Sec) (R08218, EC 6.1.1.11). Catalysed by seryl-tRNA synthetase: B5S52_13080.

Other genes on the map
* B5S52_00995: tRNA-Ala [K14218]
* B5S52_05860: tRNA-Ala [K14218]
* B5S52_06190: tRNA-Ala [K14218]
* B5S52_06195: tRNA-Ala [K14218]
* B5S52_20840: tRNA-Ala [K14218]
* B5S52_01215: tRNA-Arg [K14219]
* B5S52_05705: tRNA-Arg [K14219]
* B5S52_05710: tRNA-Arg [K14219]
* B5S52_05715: tRNA-Arg [K14219]
* B5S52_07120: tRNA-Arg [K14219]
* B5S52_07325: tRNA-Arg [K14219]
* B5S52_08160: tRNA-Asn [K14220]
* B5S52_14090: tRNA-Asn [K14220]
* B5S52_14690: tRNA-Asn [K14220]
* B5S52_01010: tRNA-Asp [K14221]
* B5S52_05875: tRNA-Asp [K14221]
* B5S52_05910: tRNA-Asp [K14221]
* B5S52_08215: tRNA-Cys [K14222]
* B5S52_15555: tRNA-Gln [K14223]
* B5S52_15560: tRNA-Gln [K14223]
* B5S52_15570: tRNA-Gln [K14223]
* B5S52_02590: tRNA-Glu [K14224]
* B5S52_04985: tRNA-Glu [K14224]
* B5S52_20645: tRNA-Glu [K14224]
* B5S52_21940: tRNA-Glu [K14224]
* B5S52_02750: tRNA-Gly [K14225]
* B5S52_02755: tRNA-Gly [K14225]
* B5S52_02870: tRNA-Gly [K14225]
* B5S52_08210: tRNA-Gly [K14225]
* B5S52_18300: tRNA-Gly [K14225]
* B5S52_20795: tRNA-Gly [K14225]
* B5S52_01220: tRNA-His [K14226]
* B5S52_00990: tRNA-Ile [K14227]
* B5S52_05855: tRNA-Ile [K14227]
* B5S52_20845: tRNA-Ile [K14227]
* B5S52_01225: tRNA-Leu [K14228]
* B5S52_08220: tRNA-Leu [K14228]
* B5S52_15550: tRNA-Leu [K14228]
* B5S52_18495: tRNA-Leu [K14228]
* B5S52_18500: tRNA-Leu [K14228]
* B5S52_18505: tRNA-Leu [K14228]
* B5S52_18730: tRNA-Leu [K14228]
* B5S52_19830: tRNA-Leu [K14228]
* B5S52_06160: tRNA-Lys [K14229]
* B5S52_08180: tRNA-Lys [K14229]
* B5S52_15260: tRNA-Lys [K14229]
* B5S52_15265: tRNA-Lys [K14229]
* B5S52_15545: tRNA-Met [K14230]
* B5S52_15565: tRNA-Met [K14230]
* B5S52_16925: tRNA-Met [K14230]
* B5S52_16930: tRNA-Met [K14230]
* B5S52_16935: tRNA-Met [K14230]
* B5S52_18690: tRNA-Met [K14230]
* B5S52_18850: tRNA-Met [K14230]
* B5S52_17185: tRNA-Phe [K14231]
* B5S52_19125: tRNA-Phe [K14231]
* B5S52_01230: tRNA-Pro [K14232]
* B5S52_13555: tRNA-Pro [K14232]
* B5S52_21785: tRNA-Pro [K14232]
* B5S52_05700: tRNA-Ser [K14233]
* B5S52_08565: tRNA-Ser [K14233]
* B5S52_08680: tRNA-Ser [K14233]
* B5S52_12685: tRNA-Ser [K14233]
* B5S52_15115: tRNA-Ser [K14233]
* B5S52_05000: tRNA-Thr [K14234]
* B5S52_05340: tRNA-Thr [K14234]
* B5S52_20790: tRNA-Thr [K14234]
* B5S52_20805: tRNA-Thr [K14234]
* B5S52_01015: tRNA-Trp [K14235]
* B5S52_11755: tRNA-Tyr [K14236]
* B5S52_20800: tRNA-Tyr [K14236]
* B5S52_06165: tRNA-Val [K14237]
* B5S52_06170: tRNA-Val [K14237]
* B5S52_06175: tRNA-Val [K14237]
* B5S52_09725: tRNA-Val [K14237]
* B5S52_09805: tRNA-Val [K14237]
